Lipoate biosynthesis in Yersinia enterocolitica sub enterocolitica 8081

Genome GCF_000009345.1 (Gammaproteobacteria); 3 of 3 orthologous groups present.

- LipA, Lipoate synthase (COG0320; EC 2.8.1.8): YE_RS15110 (WP_004712243.1, 321 aa)
  [[Fe-S] cluster scaffold protein carrying a second [4Fe-4S](2+) cluster] + N(6)-octanoyl-L-lysyl-[protein] + 2 oxidized [2Fe-2S]-[ferredoxin] + 2 S-adenosyl-L-methionine + 4 H(+) = [[Fe-S] cluster scaffold protein] + N(6)-[(R)-dihydrolipoyl]-L-lysyl-[protein] + 4 Fe(3+) + 2 hydrogen sulfide + 2 5'-deoxyadenosine + 2 L-methionine + 2 reduced [2Fe-2S]-[ferredoxin]
- LipB, Lipoate-protein ligase B (COG0321; EC 2.3.1.181): YE_RS15105 (WP_011816840.1, 237 aa)
  octanoyl-[ACP] + L-lysyl-[protein] = N(6)-octanoyl-L-lysyl-[protein] + holo-[ACP] + H(+)
- LplA, Lipoate-protein ligase A (COG0095; EC 6.3.1.20): YE_RS10955 (WP_005161531.1, 338 aa)
  L-lysyl-[lipoyl-carrier protein] + (R)-lipoate + ATP = N(6)-[(R)-lipoyl]-L-lysyl-[lipoyl-carrier protein] + AMP + diphosphate + H(+)
